Lysine metabolism in Enterococcus faecalis ERR2221228
Subsystem of AGORA2 Enterococcus faecalis ERR2221228, a genome-scale metabolic model of Enterococcus faecalis ERR2221228, version 2.01. It holds 8 reactions and 4 genes.

1. Acetyl-L,L-diaminopimelate aminotransferase (ACEDIPIT), EC 2.6.1.-
   2-Oxoglutarate + N6-Acetyl-LL-2,6-diaminoheptanedioate ⇌ N Acetyl L 2 amino 6 oxopimelate + L-glutamate  (cytosol)
   Genes: ERR2221228.contigs.RAST.CDS.917

2. N-acetyl-L,L-diaminopimelate deacetylase irreversible (DAPDAi)
   H2O + N6-Acetyl-LL-2,6-diaminoheptanedioate → LL-2,6-Diaminoheptanedioate + Acetate  (cytosol)
   Genes: ERR2221228.contigs.RAST.CDS.1515

3. diaminopimelate epimerase (DAPE), EC 5.1.1.7
   LL-2,6-Diaminoheptanedioate ⇌ meso-2,6-Diaminoheptanedioate  (cytosol)
   Genes: ERR2221228.contigs.RAST.CDS.1629

4. diaminopimelate decarboxylase (DAPDC), EC 4.1.1.20
   meso-2,6-Diaminoheptanedioate + H+ → CO2 + L-lysine  (cytosol)
   Genes: ERR2221228.contigs.RAST.CDS.2498

5. lysine decarboxylase (LYSDC), EC 4.1.1.18
   H+ + L-lysine → 1,5-Diaminopentane + CO2  (cytosol)

6. dihydrodipicolinate synthase (DHDPS), EC 4.3.3.7
   L-Aspartate 4-semialdehyde + Pyruvate → 2,3-Dihydrodipicolinate + 2 H2O + H+  (cytosol)

7. dihydrodipicolinate reductase (NADPH) (DHDPRy), EC 1.3.1.26
   2,3-Dihydrodipicolinate + H+ + NADPH → NADP+ + 2,3,4,5-Tetrahydrodipicolinate  (cytosol)

8. L-2-Amino-6-oxopimelate conversion to 2,3,4,5-Tetrahydrodipicolinate (spontaneous) (L2A6ODs)
   L-2-Amino-6-oxopimelate → H2O + H+ + 2,3,4,5-Tetrahydrodipicolinate  (cytosol)